FAD biosynthesis in Micrococcus endophyticus

Class: Cofactor biosynthesis. Proteins placed by automatic annotation (unreviewed entries).

Sub-pathway: FAD from FMN
Step 1 of 1: FAD synthase (EC 2.7.7.2); riboflavin kinase (EC 2.7.1.26). Genes: HDA33_001156 (A0A7W9JJX2)
  FMN + ATP + H(+) = FAD + diphosphate [RHEA:17237]
  riboflavin + ATP = FMN + ADP + H(+) [RHEA:14357]
